# Clade-specific metabolism > Brassicaceae > glucosinolate biosynthesis > benzenic and indolic core structure > S-glycosyl transferase

Organism: Arabidopsis thaliana
Source: MapMan bin assignment (PLAZA 5.0)

Genes assigned to this bin (1):
- UGT74B1 (UDP-glucosyl transferase 74B1)

Identifier: 30.1.1.6.5
Parent bin: Clade-specific metabolism > Brassicaceae > glucosinolate biosynthesis > benzenic and indolic core structure
